Alanine, aspartate and glutamate metabolism in Hyphomicrobium sp. (strain MC1)
Subsystem of Path2Models BMID000000141184, a genome-scale metabolic model of Hyphomicrobium sp. (strain MC1). It holds 31 reactions and 61 genes.
The model assigns no subsystems; reactions are grouped by the KEGG pathway of their KEGG reaction, so a group may be only a fragment of its pathway. Arrows are two-way because the pipeline did not curate directions.

1. 5-phosphoribosylamine:diphosphate phospho-alpha-D-ribosyltransferase (glutamate-amidating), EC 2.4.2.14
   H2O + L-glutamine zwitterion + 5-phosphoribosyl diphosphate <=> diphosphate(3-) + 5-phosphonato-D-ribosylaminium(1-) + L-glutamate  (intracellular)
   Genes: HYPMC_2036 or MetaCyc_GJ7O_2038_MONOMER

2. hydrogen-carbonate:L-glutamine amido-ligase (ADP-forming, carbamate-phosphorylating), EC 6.3.5.5
   H2O + 2 ATP + L-glutamine zwitterion + bicarbonate <=> 2 H(+) + carbamoyl phosphate(2-) + 2 ADP + L-glutamate + phosphate  (intracellular)
   Genes: HYPMC_2133 or HYPMC_2138 or MetaCyc_GJ7O_2135_MONOMER or MetaCyc_GJ7O_2140_MONOMER

3. carbamoyl-phosphate:L-aspartate carbamoyltransferase, EC 2.1.3.2
   H(+) + N-carbamoyl-L-aspartate(2-) + phosphate <=> carbamoyl phosphate(2-) + L-aspartate(1-)  (intracellular)
   Genes: HYPMC_1131 or MetaCyc_GJ7O_1133_MONOMER

4. IMP:L-aspartate ligase (GDP-forming), EC 6.3.4.4
   H(+) + IMP(2-) + L-aspartate(1-) + GTP <=> 2 H(+) + GDP(2-) + N(6)-(1,2-dicarboxylatoethyl)-AMP(4-) + phosphate  (intracellular)
   Genes: HYPMC_1032 or MetaCyc_GJ7O_1035_MONOMER

5. N6-(1,2-dicarboxyethyl)AMP AMP-lyase (fumarate-forming), EC 4.3.2.2
   AMP + fumarate(2-) <=> N(6)-(1,2-dicarboxylatoethyl)-AMP(4-)  (intracellular)
   Genes: HYPMC_1443 or MetaCyc_GJ7O_1447_MONOMER

6. L-aspartate:L-glutamine amido-ligase (AMP-forming), EC 6.3.5.4
   H2O + ATP + L-glutamine zwitterion + L-aspartate(1-) <=> H(+) + diphosphate(3-) + AMP + L-asparagine zwitterion + L-glutamate  (intracellular)
   Genes: HYPMC_1390 or HYPMC_0744 or HYPMC_0745 or MetaCyc_GJ7O_1394_MONOMER

7. L-aspartate:ammonia ligase (AMP-forming), EC 6.3.1.1, 6.3.5.4
   H(+) + diphosphate(3-) + AMP + L-asparagine zwitterion <=> NH4(+) + ATP + L-aspartate(1-)  (intracellular)
   Genes: HYPMC_1390 or MetaCyc_GJ7O_1394_MONOMER

8. L-Aspartic acid:oxygen oxidoreductase (deaminating), EC 1.4.3.15, 1.4.3.16, 1.4.3.2
   H2O + dioxygen + L-aspartate(1-) <=> NH4(+) + hydrogen peroxide + oxaloacetate  (intracellular)
   Genes: HYPMC_2975

9. L-Alanine:NAD+ oxidoreductase (deaminating), EC 1.4.1.1
   H2O + L-alanine zwitterion + NAD(+) <=> H(+) + NADH(2-) + NH4(+) + pyruvate  (intracellular)
   Genes: HYPMC_2764 or HYPMC_3870 or HYPMC_4396 or MetaCyc_GJ7O_2772_MONOMER

10. Succinate-semialdehyde:NAD+ oxidoreductase, EC 1.2.1.16, 1.2.1.24
   2 H(+) + NADH(2-) + succinate(2-) <=> 4-oxobutanoate + H2O + NAD(+)  (intracellular)
   Genes: HYPMC_0651 or HYPMC_2756

11. L-glutamate:NAD+ oxidoreductase (transaminating), EC 1.4.1.14
   H(+) + NADH(2-) + 2-oxoglutarate + L-glutamine zwitterion <=> NAD(+) + 2 L-glutamate  (intracellular)
   Genes: HYPMC_0744 or HYPMC_0745 or HYPMC_0419 or HYPMC_0970 or HYPMC_1390

12. L-Aspartate:2-oxoglutarate aminotransferase, EC 2.6.1.1
   oxaloacetate + L-glutamate <=> 2-oxoglutarate + L-aspartate(1-)  (intracellular)
   Genes: HYPMC_0970 or MetaCyc_GJ7O_972_MONOMER

13. L-Glutamate:NADP+ oxidoreductase (transaminating), EC 1.4.1.13
   H(+) + 2-oxoglutarate + L-glutamine zwitterion + NADPH <=> NADP(+) + 2 L-glutamate  (intracellular)
   Genes: HYPMC_0744 or HYPMC_0745 or HYPMC_0419 or HYPMC_0970 or HYPMC_1390 or MetaCyc_GJ7O_741_MONOMER or MetaCyc_GJ7O_742_MONOMER

14. L-glutamate:NAD+ oxidoreductase (deaminating), EC 1.4.1.2, 1.4.1.3, 1.4.1.4
   H2O + NAD(+) + L-glutamate <=> H(+) + NADH(2-) + NH4(+) + 2-oxoglutarate  (intracellular)
   Genes: HYPMC_0419 or HYPMC_0744 or HYPMC_0745 or HYPMC_0970

15. L-Glutamate:NADP+ oxidoreductase (deaminating), EC 1.4.1.13, 1.4.1.2, 1.4.1.3, 1.4.1.4
   H2O + NADP(+) + L-glutamate <=> H(+) + NH4(+) + 2-oxoglutarate + NADPH  (intracellular)
   Genes: HYPMC_0419 or HYPMC_0744 or HYPMC_0745 or HYPMC_0970 or MetaCyc_GJ7O_741_MONOMER or MetaCyc_GJ7O_742_MONOMER or MetaCyc_GJ7O_411_MONOMER

16. 4-aminobutanoate:2-oxoglutarate aminotransferase, EC 2.6.1.19
   4-oxobutanoate + L-glutamate <=> 4-aminobutanoate + 2-oxoglutarate  (intracellular)
   Genes: HYPMC_2757 or MetaCyc_GJ7O_2765_MONOMER

17. 4-aminobutyrate transaminase (pyruvate dependent), EC 2.6.1.-, 2.6.1.96
   4-oxobutanoate + L-alanine zwitterion <=> 4-aminobutanoate + pyruvate  (intracellular)
   Genes: HYPMC_2757

18. L-Alanine:glyoxylate aminotransferase, EC 2.6.1.44
   pyruvate + glycine <=> L-alanine zwitterion + glyoxylate  (intracellular)
   Genes: HYPMC_3870 or HYPMC_4396 or HYPMC_2764

19. L-Alanine:2-oxoglutarate aminotransferase, EC 2.6.1.2
   pyruvate + L-glutamate <=> 2-oxoglutarate + L-alanine zwitterion  (intracellular)
   Genes: HYPMC_2764 or HYPMC_3870 or HYPMC_4396 or HYPMC_0970

20. L-alanine:oxaloacetate aminotransferase, EC 2.6.1.12
   pyruvate + L-aspartate(1-) <=> L-alanine zwitterion + oxaloacetate  (intracellular)
   Genes: HYPMC_2764 or HYPMC_3870 or HYPMC_4396

21. L-Glutamate:ammonia ligase (ADP-forming), EC 6.3.1.2
   H(+) + L-glutamine zwitterion + ADP + phosphate <=> NH4(+) + ATP + L-glutamate  (intracellular)
   Genes: HYPMC_1290 or HYPMC_1569 or HYPMC_2754 or HYPMC_3056 or HYPMC_3118 or HYPMC_3917 or HYPMC_4366 or HYPMC_3120 or MetaCyc_GJ7O_2762_MONOMER or MetaCyc_GJ7O_3133_MONOMER or MetaCyc_GJ7O_3925_MONOMER or MetaCyc_GJ7O_1294_MONOMER or MetaCyc_GJ7O_1574_MONOMER or MetaCyc_GJ7O_3070_MONOMER or MetaCyc_GJ7O_3132_MONOMER

22. L-Glutamine amidohydrolase, EC 1.4.1.13, 1.4.7.1, 3.5.1.2, 3.5.1.38, 4.3.3.6, 6.3.5.4, 6.3.5.5
   H2O + L-glutamine zwitterion <=> NH4(+) + L-glutamate  (intracellular)
   Genes: HYPMC_3120 or HYPMC_1290 or HYPMC_1569 or HYPMC_2754 or HYPMC_3056 or HYPMC_3118 or HYPMC_3917 or HYPMC_4366 or MetaCyc_GJ7O_741_MONOMER or MetaCyc_GJ7O_742_MONOMER or MetaCyc_GJ7O_1394_MONOMER or MetaCyc_GJ7O_2135_MONOMER or MetaCyc_GJ7O_2140_MONOMER or MetaCyc_GJ7O_3134_MONOMER

23. (S)-1-pyrroline-5-carboxylate:NAD+ oxidoreductase, EC 1.5.1.-, 1.5.1.12
   2 H2O + (S)-1-pyrroline-5-carboxylate + NAD(+) <=> H(+) + NADH(2-) + L-glutamate  (intracellular)
   Genes: HYPMC_1107

24. (S)-1-pyrroline-5-carboxylate:NADP+ oxidoreductase, EC 1.5.1.12
   2 H2O + (S)-1-pyrroline-5-carboxylate + NADP(+) <=> H(+) + NADPH + L-glutamate  (intracellular)
   Genes: HYPMC_1107 or MetaCyc_GJ7O_1109_MONOMER

25. L-glutamine:D-fructose-6-phosphate isomerase (deaminating), EC 2.6.1.16
   L-glutamine zwitterion + beta-D-fructofuranose 6-phosphate(2-) <=> 2-ammonio-2-deoxy-D-glucopyranose 6-phosphate(1-) + L-glutamate  (intracellular)
   Genes: HYPMC_1931 or HYPMC_2950 or MetaCyc_GJ7O_1932_MONOMER

26. L-Asparagine amidohydrolase, EC 3.5.1.1, 3.5.1.38, 3.5.5.4
   NH4(+) + L-aspartate(1-) <=> L-asparagine zwitterion + H2O  (intracellular)
   Genes: HYPMC_1390

27. Carbon-dioxide:ammonia ligase (ADP-forming,carbamate-phosphorylating), EC 6.3.4.16
   3 H(+) + carbamoyl phosphate(2-) + 2 ADP + phosphate <=> CO(2) + NH4(+) + H2O + 2 ATP  (intracellular)
   Genes: HYPMC_3080

28. Succinate-semialdehyde:NADP+ oxidoreductase, EC 1.2.1.16, 1.2.1.79
   2 H(+) + succinate(2-) + NADPH <=> 4-oxobutanoate + H2O + NADP(+)  (intracellular)
   Genes: HYPMC_0651 or HYPMC_2756 or MetaCyc_GJ7O_2767_MONOMER or MetaCyc_GJ7O_646_MONOMER or MetaCyc_GJ7O_2764_MONOMER

29. L-Citrulline:L-aspartate ligase (AMP-forming), EC 6.3.4.5
   H(+) + diphosphate(3-) + AMP + (N(omega)-L-arginino)succinate(1-) <=> L-citrulline zwitterion + ATP + L-aspartate(1-)  (intracellular)
   Genes: HYPMC_4651 or MetaCyc_GJ7O_4663_MONOMER

30. N-Acetyl-L-aspartate amidohydrolase, EC 3.5.1.15
   H2O + N-acetyl-L-aspartate(2-) <=> acetate + L-aspartate(1-)  (intracellular)
   Genes: MetaCyc_GJ7O_1500_MONOMER

31. 2-(Nomega-L-arginino)succinate arginine-lyase (fumarate-forming), EC 4.3.2.1
   L-argininium(1+) + fumarate(2-) <=> (N(omega)-L-arginino)succinate(1-)  (intracellular)
   Genes: HYPMC_0045 or MetaCyc_GJ7O_41_MONOMER